A KEGG organism pathway
Organism: Poeciliopsis prolifica (blackstripe livebearer) (Eukaryotes > Animals > Fishes > other Teleostei)
The steps and any description are KEGG's general ones. This genome's genes are matched to them by orthology.

Interactions and regulation (reference wiring, genes placed by orthology):
bmp2b group (bmp2b, bmp16, admp, bmp4, bmp6, 129377585 [BMP2]) activates bmpr1bb group (bmpr1bb, bmpr1ba, acvr1l, 129355096 [BMPR1A], 129355944 [BMPR1A], 129361300 [ACVR1]).
bmpr1bb group activates smad5/smad9 by phosphorylation.
bmpr1bb group binds acvr2ab group (acvr2ab, acvr2aa, 129374562 [BMPR2], 129378728 [BMPR2]) and the complex of 129379959 [HJV] + neo1a.
129358531 [INHBB] activates bmpr1bb group.
smad5/smad9 induces expression of hamp/129367721 [HAMP]/129367722 [HAMP].
The complex of Fe3+ + tfa activates tfr1b/129362172 [TFRC].
tfr1b/129362172 [TFRC] activates 129376739 [TFR2].
129376739 [TFR2] binds 129379959 [HJV].
Fe3+ binds tfa.
neo1a binds 129379959 [HJV].
rgma/rgmd/rgmb binds bmpr1bb group.
grem2a/grem1b/grem1a inhibits bmp16 group (bmp2b, bmp16, admp, bmp4, bmp5, bmp6, bmp7b, bmp8a, gdf6a, amh, 129377585 [BMP2], 129358491 [BMP7], 129356366 [GDF5]).
bmp16 group activates 129374562 [BMPR2]/129378728 [BMPR2].
nbl1 inhibits bmp16 group.
chrd inhibits bmp16 group.
admp group (bmp2b, bmp16, admp, bmp4, 129377585 [BMP2]) activates bmpr1bb group.
nog3/nog2/129374008 [NOG] inhibits bmp16 group.
bambia inhibits bmpr1bb group.
smad5/smad9 induces expression of id1 group (id1, id2a, id3, id4).
mapk3/mapk1 inhibits smad5/smad9 and smad2 group (smad2, smad3b, 129373108 [SMAD2], 129369520 [SMAD3]).
tmem53/si:dkey-5i3.5/129375594 [TMEM53] inhibits smad5/smad9.
lemd3 inhibits smad5/smad9 and smad2 group.
thbs1b/129365360 [THBS1] inhibits ltbp1.
ltbp1 inhibits tgfb1a group (tgfb1a, tgfb5, tgfb3, 129351229 [TGFB3]).
tgfb1a group activates tgfbr2b/129375080 [TGFBR2].
tgfbr2b/129375080 [TGFBR2] activates rhoab group (rhoab, 129356262 [RHOA], 129371678 [RHOA], 129372357 [RHOA], 129372361 [RHOA]) and ppp2r1bb group (ppp2r1bb, 129355294 [PPP2C], 129362883 [PPP2C], 129365993 [PPP2C]).
ppp2r1bb group activates rps6kb1b group (rps6kb1b, rps6kb1a, 129354032 [RPS6KB], 129355554 [RPS6KB]) by dephosphorylation.
rhoab group activates rock1.
dcn inhibits tgfb1a group.
tnfa indirectly activates smad6b/129369670 [SMAD6].
smad6b/129369670 [SMAD6] inhibits smad2 group and smad5/smad9.
bambia inhibits tgfbr1b.
tgfbr1b activates smad2 group by phosphorylation.
zfyve9b/zfyve9a/zfyve16 dissociates from smad2 group.
smad2 group activates the complex of 129361474 [TFDP1] + e2f5/129364025 [E2F4_5].
The complex of 129361474 [TFDP1] + e2f5/129364025 [E2F4_5] represses expression of myca/129352704 [MYC]/129356143 [MYC].
myca/129352704 [MYC]/129356143 [MYC] inhibits cdkn2.
The complex of skp1/129355312 [SKP1] + rbx1 inhibits smad2 group.
skib/skia binds the complex of ncor1 + skila + 129365224 [HDAC1_2] + sin3aa/129364228 [SIN3A].
fmoda/fmodb inhibits tgfb1a group.
emp3a/emp3b binds tgfbr2b/129375080 [TGFBR2].
lrrc32/nrros/129362493 [LRRC32] activates tgfb1a group by binding.
tgif1/129358239 [TGIF2] inhibits smad2 group.
The complex of sp1 + ep300b group (ep300b, crebbpb, crebbpa, ep300a) induces expression of cdkn2.
fsta inhibits 129358531 [INHBB].
129358531 [INHBB] activates acvr2ab/acvr2aa/acvr2ba.
129358531 [INHBB] inhibits tgfb1a group and ndr2/spaw/129366566 [NODAL].
ndr2/spaw/129366566 [NODAL] activates acvr2ab/acvr2aa/acvr2ba.
lft1 inhibits tgfb1a group and ndr2/spaw/129366566 [NODAL].
bambia inhibits acvr1l/acvr1ba/129361300 [ACVR1].
acvr1l/acvr1ba/129361300 [ACVR1] activates smad2 group by phosphorylation.
acvr1ba/129361222 [ACVR1C] activates smad2 group by phosphorylation.

Genes:
129355312: S-phase kinase-associated protein 1 [K03094]
skp1 (129373425): LOW QUALITY PROTEIN: S-phase kinase-associated protein 1 [K03094]
tnfa (129352803): tumor necrosis factor a (TNF superfamily, member 2) [K03156]
ppp2r1bb (129359401): serine/threonine-protein phosphatase 2A 65 kDa regulatory subunit A beta isoform [K03456]
rbx1 (129363787): E3 ubiquitin-protein ligase RBX1 [K03868; EC 2.3.2.32]
mapk3 (129363822): mitogen-activated protein kinase 3 [K04371; EC 2.7.11.24]
mapk1 (129365801): mitogen-activated protein kinase 1 [K04371; EC 2.7.11.24]
129352704: LOW QUALITY PROTEIN: transcriptional regulator Myc-B-like [K04377]
129356143: LOW QUALITY PROTEIN: transcriptional regulator Myc-like [K04377]
myca (129364770): transcriptional regulator Myc-A [K04377]
129355294: serine/threonine-protein phosphatase 2A catalytic subunit alpha isoform-like [K04382; EC 3.1.3.16]
129362883: serine/threonine-protein phosphatase 2A catalytic subunit beta isoform-like [K04382; EC 3.1.3.16]
129365993: serine/threonine-protein phosphatase 2A catalytic subunit beta isoform [K04382; EC 3.1.3.16]
tgfbr2b (129367585): TGF-beta receptor type-2 isoform X1 [K04388; EC 2.7.11.30]
129375080: TGF-beta receptor type-2-like [K04388; EC 2.7.11.30]
ep300b (129363145): E1A/CREB-binding protein [K04498; EC 2.3.1.48]
crebbpb (129363339): E1A/CREB-binding protein [K04498; EC 2.3.1.48]
crebbpa (129366844): E1A/CREB-binding protein [K04498; EC 2.3.1.48]
ep300a (129377487): E1A/CREB-binding protein [K04498; EC 2.3.1.48]
smad2 (129366737): mothers against decapentaplegic homolog 2 [K04500]
129373108: mothers against decapentaplegic homolog 2 [K04500]
129356262: transforming protein RhoA [K04513]
rhoab (129371655): rho-related GTP-binding protein RhoA-B [K04513]
129371678: rho-related GTP-binding protein RhoA-C [K04513]
129372357: rho-related GTP-binding protein RhoA-D isoform X1 [K04513]
129372361: rho-related GTP-binding protein RhoA-B-like [K04513]
rock1 (129361866): rho-associated protein kinase 1 isoform X1 [K04514; EC 2.7.11.39]
ncor1 (129368495): nuclear receptor co-repressor 1 [K04650]
chrd (129358871): chordin [K04657]
nog3 (129368116): noggin [K04658]
129374008: noggin [K04658]
nog2 (129377684): noggin [K04658]
dcn (129375530): decorin [K04660]
fsta (129366137): follistatin-A isoform X1 [K04661]
bmp4 (129365485): bone morphogenetic protein 4 [K04662]
bmp5 (129360068): bone morphogenetic protein 5 [K04663]
129356366: growth differentiation factor 5 [K04664]
amh (129372143): anti-mullerian hormone [K04665]
129366566: nodal [K04666]
ndr2 (129368122): nodal [K04666]
spaw (129372077): nodal [K04666]
lft1 (129369131): left-right determination factor [K04668]
acvr2ab (129353448): activin receptor type-2A isoform X1 [K04670; EC 2.7.11.30]
acvr2aa (129374564): activin receptor type-2A [K04670; EC 2.7.11.30]
129374562: bone morphogenetic protein receptor type-2-like [K04671; EC 2.7.11.30]
129378728: bone morphogenetic protein receptor type-2-like [K04671; EC 2.7.11.30]
129355096: LOW QUALITY PROTEIN: bone morphogenetic protein receptor type-1A-like [K04673; EC 2.7.11.30]
129355944: LOW QUALITY PROTEIN: bone morphogenetic protein receptor type-1A-like [K04673; EC 2.7.11.30]
tgfbr1b (129353413): TGF-beta receptor type-1b isoform X1 [K04674; EC 2.7.11.30]
129361300: activin receptor type-1-like [K04675; EC 2.7.11.30]
acvr1l (129365222): activin receptor type-1 [K04675; EC 2.7.11.30]
smad6b (129358916): mothers against decapentaplegic homolog 6 [K04677]
129369670: mothers against decapentaplegic homolog 6 [K04677]
zfyve9b (129374160): MAD, mothers against decapentaplegic interacting protein [K04679]
zfyve9a (129378008): MAD, mothers against decapentaplegic interacting protein [K04679]
zfyve16 (129379790): MAD, mothers against decapentaplegic interacting protein [K04679]
id1 (129358268): DNA-binding protein inhibitor ID1 [K04680]
129364025: transcription factor E2F5-like isoform X1 [K04682]
e2f5 (129378075): transcription factor E2F5 [K04682]
129361474: transcription factor Dp-1 [K04683]
sp1 (129355044): transcription factor Sp1 [K04684]
cdkn2 (129367007): cyclin-dependent kinase inhibitor 2B [K04685]
129354032: ribosomal protein S6 kinase beta-2-like [K04688; EC 2.7.11.1]
129355554: LOW QUALITY PROTEIN: ribosomal protein S6 kinase beta-2-like [K04688; EC 2.7.11.1]
rps6kb1b (129358807): ribosomal protein S6 kinase beta-1 [K04688; EC 2.7.11.1]
rps6kb1a (129368593): ribosomal protein S6 kinase beta-1 [K04688; EC 2.7.11.1]
129365224: histone deacetylase 1-like [K06067; EC 3.5.1.98]
129362172: transferrin receptor protein 1-like [K06503]
tfr1b (129378953): transferrin receptor 1b [K06503]
neo1a (129369498): neogenin [K06766]
fbn1 (129369448): fibrillin-1 isoform X1 [K06825]
rgmb (129371986): RGM domain family member B [K06847]
fmoda (129358414): fibromodulin [K08121]
fmodb (129370243): fibromodulin [K08121]
bambia (129364944): BMP and activin membrane-bound inhibitor [K10162]
sin3aa (129361982): paired amphipathic helix protein Sin3a [K11644]
129364228: paired amphipathic helix protein Sin3a [K11644]
tgfb1a (129358768): transforming growth factor beta-1 [K13375]
tgfb5 (129362734): transforming growth factor beta-2 [K13376]
129351229: transforming growth factor beta-3 [K13377]
tgfb3 (129365196): transforming growth factor beta-3 [K13377]
acvr1ba (129372511): activin A receptor type 1Ba [K13567; EC 2.7.11.30]
129361222: activin receptor type-1C [K13568; EC 2.7.11.30]
bmpr1bb (129366357): bone morphogenetic protein receptor, type IBb [K13578; EC 2.7.11.30]
bmpr1ba (129372042): bone morphogenetic protein receptor type-1B isoform X1 [K13578; EC 2.7.11.30]
acvr2ba (129378060): activin receptor type-2B [K13596; EC 2.7.11.30]
tfa (129361658): transferrin-a [K14736]
bmp6 (129364637): bone morphogenetic protein 6 [K16620]
129358491: bone morphogenetic protein 7 [K16621]
bmp7b (129370197): bone morphogenetic protein 7 [K16621]
bmp8a (129375953): bone morphogenetic protein 8 [K16622]
smad5 (129362600): mothers against decapentaplegic homolog 5 [K16790]
smad9 (129373606): mothers against decapentaplegic homolog 9 [K16791]
129365360: thrombospondin-1-like [K16857]
thbs1b (129375324): thrombospondin-1 [K16857]
id2a (129374884): DNA-binding protein inhibitor ID2 [K17693]
id3 (129374621): DNA-binding protein inhibitor ID3 [K17694]
id4 (129367679): DNA-binding protein inhibitor ID4 [K17695]
skila (129377990): Ski-like protein [K18499]
tgif1 (129364792): homeobox protein TGIF1 [K19383]
lemd3 (129376183): inner nuclear membrane protein Man1 [K19410]
129358239: homeobox protein TGIF2 [K19553]
nbl1 (129355977): neuroblastoma suppressor of tumorigenicity 1 [K19558]
ltbp1 (129359764): latent transforming growth factor beta binding protein 1 [K19559]
gdf6a (129367409): growth differentiation factor 6 [K20012]
bmp2b (129369019): bone morphogenetic protein 2 [K21283]
bmp16 (129369960): bone morphogenetic protein 2 [K21283]
129377585: bone morphogenetic protein 2 [K21283]
admp (129378091): bone morphogenetic protein 2 [K21283]
129358531: inhibin beta B chain [K22687]
rgma (129365797): repulsive guidance molecule A [K23096]
rgmd (129376815): repulsive guidance molecule A [K23096]
129379959: hemojuvelin [K23100]
129367721: hepcidin-like [K23106]
129367722: hepcidin-like [K23106]
hamp (129371012): hepcidin-1 [K23106]
grem2a (129359774): gremlin [K23318]
grem1b (129365344): gremlin [K23318]
grem1a (129375401): gremlin [K23318]
adamtsl7 (129364424): thrombospondin type-1 domain-containing protein 4 [K23377]
smad3b (129364541): mothers against decapentaplegic homolog 3 [K23605]
129369520: mothers against decapentaplegic homolog 3 [K23605]
129376739: LOW QUALITY PROTEIN: transferrin receptor protein 2-like [K23910]
emp3a (129358217): epithelial membrane protein 3 [K26257]
emp3b (129372460): epithelial membrane protein 3 [K26257]
129362493: transforming growth factor beta activator LRRC32 [K26316]
lrrc32 (129370670): transforming growth factor beta activator LRRC32 [K26316]
nrros (129364742): transforming growth factor beta activator LRRC33 [K26317]
skib (129353663): Ski oncogene [K26503]
skia (129371648): Ski oncogene [K26503]
si:dkey-5i3.5 (129361478): transmembrane protein 53 [K28359]
tmem53 (129361574): transmembrane protein 53 [K28359]
129375594: transmembrane protein 53 [K28359]

Name of this pathway: TGF-beta signaling pathway - Poeciliopsis prolifica (blackstripe livebearer)
KEGG pathway pprl04350
Class: Environmental Information Processing > Signal transduction

The transforming growth factor-beta (TGF-beta) family members, which include TGF-betas, activins and bone morphogenetic proteins (BMPs), are structurally related secreted cytokines found in species ranging from worms and insects to mammals. A wide spectrum of cellular functions such as proliferation, apoptosis, differentiation and migration are regulated by TGF-beta family members. TGF-beta family member binds to the Type II receptor and recruits Type I, whereby Type II receptor phosphorylates and activates Type I. The Type I receptor, in turn, phosphorylates receptor-activated Smads ( R-Smads: Smad1, Smad2, Smad3, Smad5, and Smad8). Once phosphorylated, R-Smads associate with the co-mediator Smad, Smad4, and the heteromeric complex then translocates into the nucleus. In the nucleus, Smad complexes activate specific genes through cooperative interactions with other DNA-binding and coactivator (or co-repressor) proteins.
